Biosynthesis of unsaturated fatty acids - Gordonia jinghuaiqii
KEGG pathway gji01040
Organism: Gordonia jinghuaiqii (Prokaryotes > Bacteria > Actinomycetota > Gordonia)
Projected from a reference pathway through KEGG orthologs, so not all of it need apply to this organism.
Class: Metabolism > Lipid metabolism

## Reactions
* (6Z,9Z,12Z,15Z,18Z,21Z)-Tetracosahexaenoyl-CoA => (2E,6Z,9Z,12Z,15Z,18Z,21Z)-Tetracosaheptaenoyl-CoA. (6Z,9Z,12Z,15Z,18Z,21Z)-Tetracosahexaenoyl-CoA + Oxygen <=> (2E,6Z,9Z,12Z,15Z,18Z,21Z)-Tetracosaheptaenoyl-CoA + Hydrogen peroxide (R07934, EC 1.3.3.6). Catalysed by acyl-CoA oxidase: H1R19_04540.
* (6Z,9Z,12Z,15Z,18Z)-Tetracosapentaenoyl-CoA => (2E,6Z,9Z,12Z,15Z,18Z)-Tetracosahexaenoyl-CoA. (6Z,9Z,12Z,15Z,18Z)-Tetracosapentaenoyl-CoA + Oxygen <=> (2E,6Z,9Z,12Z,15Z,18Z)-Tetracosahexaenoyl-CoA + Hydrogen peroxide (R07950, EC 1.3.3.6). Catalysed by acyl-CoA oxidase: H1R19_04540.
* Palmitoyl-CoA => Hexadecanoic acid. Palmitoyl-CoA + H2O <=> CoA + Hexadecanoic acid (R01274, EC 3.1.2.20). Catalysed by acyl-CoA thioesterase II: H1R19_11090, H1R19_14185.
* Octadecanoyl-[acyl-carrier protein] => Oleoyl-[acyl-carrier protein]. Octadecanoyl-[acyl-carrier protein] + 2 Reduced ferredoxin + Oxygen + 2 H+ <=> Oleoyl-[acyl-carrier protein] + 2 Oxidized ferredoxin + 2 H2O (R03370, EC 1.14.19.2). Catalysed by acyl-[acyl-carrier protein] desaturase: H1R19_08005, H1R19_10295, H1R19_18565.
* Links Stearoyl-CoA and Oleoyl-CoA. Stearoyl-CoA + NADPH + H+ + Oxygen <=> Oleoyl-CoA + NADP+ + 2 H2O (R12048, EC 1.14.19.-). Catalysed by NADPH-dependent stearoyl-CoA 9-desaturase: H1R19_00660, H1R19_07660, H1R19_17195, H1R19_17200, H1R19_19155; stearoyl-CoA 9-desaturase NADPH oxidoreductase: H1R19_00655, H1R19_07665, H1R19_17210, H1R19_19160.
